MapMan bin: RNA biosynthesis > transcriptional regulation > transcription factor (C2H2-ZF)
Species: Carpinus fangiana
Database: MapMan bin assignment (PLAZA 5.0)
Identifier: 15.5.15
Parent bin: RNA biosynthesis > transcriptional regulation

Genes assigned to this bin (81):
- Cfa002541
- Cfa008895
- Cfa016404
- Cfa018894
- Cfa020232
- Cfa013650
- Cfa016262
- Cfa001516
- Cfa015095
- Cfa006610
- Cfa013678
- Cfa015976
- Cfa020662
- Cfa004606
- Cfa007288
- Cfa006265
- Cfa017654
- Cfa004638
- Cfa017533
- Cfa019953
- Cfa013428
- Cfa007640
- Cfa019302
- Cfa001428
- Cfa001890
- Cfa004079
- Cfa020137
- Cfa017437
- Cfa014667
- Cfa016961
- Cfa001783
- Cfa018203
- Cfa012804
- Cfa020457
- Cfa005984
- Cfa026046
- Cfa009744
- Cfa011146
- Cfa010281
- Cfa011558
- Cfa015060
- Cfa010152
- Cfa017335
- Cfa012763
- Cfa010035
- Cfa007186
- Cfa002646
- Cfa010759
- Cfa007913
- Cfa022225
- Cfa018134
- Cfa011145
- Cfa017336
- Cfa016867
- Cfa013941
- Cfa005845
- Cfa015094
- Cfa011666
- Cfa017966
- Cfa012427
- Cfa018060
- Cfa002393
- Cfa013517
- Cfa008149
- Cfa001128
- Cfa008150
- Cfa003577
- Cfa011349
- Cfa018622
- Cfa008357
- Cfa007777
- Cfa009467
- Cfa012722
- Cfa010970
- Cfa006201
- Cfa007641
- Cfa025961
- Cfa026053
- Cfa004879
- Cfa011449
- Cfa011450
